A KEGG organism pathway
Organism: Moraxella nonliquefaciens (Prokaryotes > Bacteria > other Gammaproteobacteria > Moraxella)
The steps and any description are KEGG's general ones. This genome's genes are matched to them by orthology.
Only part of this genome's gene assignments is listed here.

## Reaction sequence 1 (genes listed for only part of it)
(1) Palmitoyl-CoA => trans-Hexadec-2-enoyl-CoA. Reaction R01279.
(2) trans-Hexadec-2-enoyl-CoA <=> (S)-3-Hydroxyhexadecanoyl-CoA. (S)-3-Hydroxyhexadecanoyl-CoA <=> trans-Hexadec-2-enoyl-CoA + H2O (R04738, EC 4.2.1.17). Catalysed by 3-hydroxyacyl-CoA dehydrogenase / enoyl-CoA hydratase / 3-hydroxybutyryl-CoA epimerase / enoyl-CoA isomerase: fadB (I6G26_00815).
(3) (S)-3-Hydroxyhexadecanoyl-CoA <=> 3-Oxopalmitoyl-CoA. (S)-3-Hydroxyhexadecanoyl-CoA + NAD+ <=> 3-Oxopalmitoyl-CoA + NADH + H+ (R04737, EC 1.1.1.35). Catalysed by 3-hydroxyacyl-CoA dehydrogenase / enoyl-CoA hydratase / 3-hydroxybutyryl-CoA epimerase / enoyl-CoA isomerase: fadB.
(4) 3-Oxopalmitoyl-CoA <=> Tetradecanoyl-CoA + Acetyl-CoA. Tetradecanoyl-CoA + Acetyl-CoA <=> CoA + 3-Oxopalmitoyl-CoA (R03991, EC 2.3.1.16). Catalysed by acetyl-CoA acyltransferase: fadA (I6G26_00805).
(5) Tetradecanoyl-CoA => trans-Tetradec-2-enoyl-CoA. Reaction R03990.
(6) trans-Tetradec-2-enoyl-CoA <=> (S)-3-Hydroxytetradecanoyl-CoA. (S)-3-Hydroxytetradecanoyl-CoA <=> trans-Tetradec-2-enoyl-CoA + H2O (R04740, EC 4.2.1.17). Catalysed by 3-hydroxyacyl-CoA dehydrogenase / enoyl-CoA hydratase / 3-hydroxybutyryl-CoA epimerase / enoyl-CoA isomerase: fadB.
(7) (S)-3-Hydroxytetradecanoyl-CoA <=> 3-Oxotetradecanoyl-CoA. (S)-3-Hydroxytetradecanoyl-CoA + NAD+ <=> 3-Oxotetradecanoyl-CoA + NADH (R04739, EC 1.1.1.35). Catalysed by 3-hydroxyacyl-CoA dehydrogenase / enoyl-CoA hydratase / 3-hydroxybutyryl-CoA epimerase / enoyl-CoA isomerase: fadB.
(8) 3-Oxotetradecanoyl-CoA <=> Lauroyl-CoA + Acetyl-CoA. Lauroyl-CoA + Acetyl-CoA <=> CoA + 3-Oxotetradecanoyl-CoA (R03858, EC 2.3.1.16). Catalysed by acetyl-CoA acyltransferase: fadA.
(9) Lauroyl-CoA => 2-trans-Dodecenoyl-CoA. Reaction R03857.
(10) 2-trans-Dodecenoyl-CoA <=> (S)-3-Hydroxydodecanoyl-CoA. (S)-3-Hydroxydodecanoyl-CoA <=> 2-trans-Dodecenoyl-CoA + H2O (R04170, EC 4.2.1.17). Catalysed by 3-hydroxyacyl-CoA dehydrogenase / enoyl-CoA hydratase / 3-hydroxybutyryl-CoA epimerase / enoyl-CoA isomerase: fadB.
(11) (S)-3-Hydroxydodecanoyl-CoA <=> 3-Oxododecanoyl-CoA. (S)-3-Hydroxydodecanoyl-CoA + NAD+ <=> 3-Oxododecanoyl-CoA + NADH + H+ (R04741, EC 1.1.1.35). Catalysed by 3-hydroxyacyl-CoA dehydrogenase / enoyl-CoA hydratase / 3-hydroxybutyryl-CoA epimerase / enoyl-CoA isomerase: fadB.
(12) 3-Oxododecanoyl-CoA <=> Decanoyl-CoA + Acetyl-CoA. Decanoyl-CoA + Acetyl-CoA <=> CoA + 3-Oxododecanoyl-CoA (R04742, EC 2.3.1.16). Catalysed by acetyl-CoA acyltransferase: fadA.
(13) Decanoyl-CoA => trans-Dec-2-enoyl-CoA. Reaction R04754.
(14) trans-Dec-2-enoyl-CoA <=> (S)-Hydroxydecanoyl-CoA. (S)-Hydroxydecanoyl-CoA <=> trans-Dec-2-enoyl-CoA + H2O (R04744, EC 4.2.1.17). Catalysed by 3-hydroxyacyl-CoA dehydrogenase / enoyl-CoA hydratase / 3-hydroxybutyryl-CoA epimerase / enoyl-CoA isomerase: fadB.
(15) (S)-Hydroxydecanoyl-CoA <=> 3-Oxodecanoyl-CoA. Reaction R04743.
(16) 3-Oxodecanoyl-CoA <=> Octanoyl-CoA + Acetyl-CoA. Octanoyl-CoA + Acetyl-CoA <=> CoA + 3-Oxodecanoyl-CoA (R03778, EC 2.3.1.16). Catalysed by acetyl-CoA acyltransferase: fadA.
(17) Octanoyl-CoA => trans-Oct-2-enoyl-CoA. Reaction R03777.
(18) trans-Oct-2-enoyl-CoA <=> (S)-3-Hydroxyoctanoyl-CoA. (S)-3-Hydroxyoctanoyl-CoA <=> trans-Oct-2-enoyl-CoA + H2O (R04746, EC 4.2.1.17). Catalysed by 3-hydroxyacyl-CoA dehydrogenase / enoyl-CoA hydratase / 3-hydroxybutyryl-CoA epimerase / enoyl-CoA isomerase: fadB.
(19) (S)-3-Hydroxyoctanoyl-CoA <=> 3-Oxooctanoyl-CoA. (S)-3-Hydroxyoctanoyl-CoA + NAD+ <=> 3-Oxooctanoyl-CoA + NADH + H+ (R04745, EC 1.1.1.35). Catalysed by 3-hydroxyacyl-CoA dehydrogenase / enoyl-CoA hydratase / 3-hydroxybutyryl-CoA epimerase / enoyl-CoA isomerase: fadB.
(20) 3-Oxooctanoyl-CoA <=> Hexanoyl-CoA + Acetyl-CoA. Hexanoyl-CoA + Acetyl-CoA <=> CoA + 3-Oxooctanoyl-CoA (R04747, EC 2.3.1.16). Catalysed by acetyl-CoA acyltransferase: fadA.
(21) Hexanoyl-CoA => trans-Hex-2-enoyl-CoA. Reaction R04751.
(22) trans-Hex-2-enoyl-CoA <=> (S)-Hydroxyhexanoyl-CoA. (S)-Hydroxyhexanoyl-CoA <=> trans-Hex-2-enoyl-CoA + H2O (R04749, EC 4.2.1.17). Catalysed by 3-hydroxyacyl-CoA dehydrogenase / enoyl-CoA hydratase / 3-hydroxybutyryl-CoA epimerase / enoyl-CoA isomerase: fadB.
(23) (S)-Hydroxyhexanoyl-CoA <=> 3-Oxohexanoyl-CoA. (S)-Hydroxyhexanoyl-CoA + NAD+ <=> 3-Oxohexanoyl-CoA + NADH + H+ (R04748, EC 1.1.1.35). Catalysed by 3-hydroxyacyl-CoA dehydrogenase / enoyl-CoA hydratase / 3-hydroxybutyryl-CoA epimerase / enoyl-CoA isomerase: fadB.
(24) 3-Oxohexanoyl-CoA <=> Butanoyl-CoA + Acetyl-CoA. Acetyl-CoA + Butanoyl-CoA <=> CoA + 3-Oxohexanoyl-CoA (R01177, EC 2.3.1.16, 2.3.1.9). Catalysed by acetyl-CoA C-acetyltransferase: I6G26_06950; acetyl-CoA acyltransferase: fadA.
(25) Butanoyl-CoA => Crotonoyl-CoA. Reaction R01175.
(26) Crotonoyl-CoA <=> (S)-3-Hydroxybutanoyl-CoA. (S)-3-Hydroxybutanoyl-CoA <=> Crotonoyl-CoA + H2O (R03026, EC 4.2.1.17). Catalysed by 3-hydroxyacyl-CoA dehydrogenase / enoyl-CoA hydratase / 3-hydroxybutyryl-CoA epimerase / enoyl-CoA isomerase: fadB.
(27) (S)-3-Hydroxybutanoyl-CoA <=> Acetoacetyl-CoA. (S)-3-Hydroxybutanoyl-CoA + NAD+ <=> Acetoacetyl-CoA + NADH + H+ (R01975, EC 1.1.1.35). Catalysed by 3-hydroxyacyl-CoA dehydrogenase / enoyl-CoA hydratase / 3-hydroxybutyryl-CoA epimerase / enoyl-CoA isomerase: fadB.
(28) Acetoacetyl-CoA <=> Acetyl-CoA. 2 Acetyl-CoA <=> CoA + Acetoacetyl-CoA (R00238, EC 2.3.1.16, 2.3.1.9). Catalysed by acetyl-CoA C-acetyltransferase: I6G26_06950; acetyl-CoA acyltransferase: fadA.

## Further reactions
  Hexadecanoic acid <=> Palmitoyl-CoA. ATP + Hexadecanoic acid + CoA <=> AMP + Palmitoyl-CoA + Diphosphate (R01280, EC 6.2.1.3). Catalysed by long-chain-fatty-acid---CoA ligase: I6G26_03265.
  (S)-3-Hydroxybutanoyl-CoA <=> (R)-3-Hydroxybutanoyl-CoA (R03276, EC 5.1.2.3). Catalysed by 3-hydroxyacyl-CoA dehydrogenase / enoyl-CoA hydratase / 3-hydroxybutyryl-CoA epimerase / enoyl-CoA isomerase: fadB.
  cis,cis-3,6-Dodecadienoyl-CoA <=> trans,cis-Lauro-2,6-dienoyl-CoA (R04756, EC 5.3.3.8). Catalysed by 3-hydroxyacyl-CoA dehydrogenase / enoyl-CoA hydratase / 3-hydroxybutyryl-CoA epimerase / enoyl-CoA isomerase: fadB.
  Primary alcohol <=> Aldehyde. Primary alcohol + NAD+ <=> Aldehyde + NADH + H+ (R00623, EC 1.1.1.1). Catalysed by S-(hydroxymethyl)glutathione dehydrogenase / alcohol dehydrogenase: I6G26_09865.
  Oxidized rubredoxin => Reduced rubredoxin. 2 Reduced rubredoxin + NAD+ + H+ <=> 2 Oxidized rubredoxin + NADH (R02000, EC 1.18.1.1). Catalysed by rubredoxin---NAD+ reductase: I6G26_02565.

Name of this pathway: Fatty acid degradation - Moraxella nonliquefaciens
KEGG pathway mnn00071
Class: Metabolism > Lipid metabolism

## Modules complete in this genome
  beta-Oxidation, acyl-CoA synthesis (M00086)
